Organism: Ornithinibacillus halophilus. Proteins placed by automatic annotation (unreviewed entries).

Sub-pathway: (S)-lactate from pyruvate
Step 1 of 1: L-lactate dehydrogenase (EC 1.1.1.27). Genes: ldh (SAMN05216225_103913, A0A1M5KK17)
  (S)-lactate + NAD(+) = pyruvate + NADH + H(+) [RHEA:23444]

Pathway: pyruvate fermentation to lactate (fermentation) in Ornithinibacillus halophilus.
